Pathway: Porphyrin metabolism - Anaerostipes caccae
KEGG pathway acac00860
Organism: Anaerostipes caccae (Prokaryotes > Bacteria > Clostridia > Anaerostipes)
Derived from the reference map by orthology, which does not show that the pathway is active here.
Class: Metabolism > Metabolism of cofactors and vitamins

[Cobalamin biosynthesis, cobyrinate a,c-diamide => cobalamin (module M00122, complete in this genome)]
1. Cob(II)yrinate a,c diamide => Adenosyl cobyrinate a,c diamide. 2 ATP + 2 Cob(II)yrinate a,c diamide + [Reduced NADPH---hemoprotein reductase] <=> 2 Triphosphate + 2 Adenosyl cobyrinate a,c diamide + [Oxidized NADPH---hemoprotein reductase] (R12184, EC 2.5.1.17). Catalysed by cob(I)alamin adenosyltransferase: EYQ97_04540.
2. Adenosyl cobyrinate a,c diamide => Adenosyl cobyrinate hexaamide. Adenosyl cobyrinate a,c diamide + 4 L-Glutamine + 4 ATP + 4 H2O <=> Adenosyl cobyrinate hexaamide + 4 L-Glutamate + 4 Orthophosphate + 4 ADP (R05225, EC 6.3.5.10). Catalysed by adenosylcobyric acid synthase: EYQ97_08915.
3. Adenosyl cobyrinate hexaamide => Adenosyl cobinamide. ATP + Adenosyl cobyrinate hexaamide + (R)-1-Aminopropan-2-ol <=> ADP + Orthophosphate + Adenosyl cobinamide (R07302, EC 6.3.1.10). Catalysed by adenosylcobinamide-phosphate synthase: cobD (EYQ97_08925).
4. Adenosyl cobinamide => Adenosyl cobinamide phosphate. Adenosyl cobinamide + ATP <=> Adenosyl cobinamide phosphate + ADP (R05221, EC 2.7.1.156). Catalysed by adenosylcobinamide kinase / adenosylcobinamide-phosphate guanylyltransferase: EYQ97_08945. Alternatively: Adenosyl cobinamide + GTP <=> Adenosyl cobinamide phosphate + GDP (R06558, EC 2.7.1.156). Catalysed by adenosylcobinamide kinase / adenosylcobinamide-phosphate guanylyltransferase: EYQ97_08945.
- Alternative to steps 3-4: Adenosyl cobyrinate hexaamide => Adenosyl cobinamide phosphate. Adenosyl cobyrinate hexaamide + D-1-Aminopropan-2-ol O-phosphate + ATP <=> Adenosyl cobinamide phosphate + ADP + Orthophosphate (R06529, EC 6.3.1.10). Catalysed by adenosylcobinamide-phosphate synthase: cobD.
5. Adenosyl cobinamide phosphate => Adenosine-GDP-cobinamide. Adenosyl cobinamide phosphate + GTP <=> Adenosine-GDP-cobinamide + Diphosphate (R05222, EC 2.7.7.62). Catalysed by adenosylcobinamide kinase / adenosylcobinamide-phosphate guanylyltransferase: EYQ97_08945.
6. New starting compound: Dimethylbenzimidazole => N1-(5-Phospho-alpha-D-ribosyl)-5,6-dimethylbenzimidazole. Nicotinate D-ribonucleotide + Dimethylbenzimidazole <=> Nicotinate + N1-(5-Phospho-alpha-D-ribosyl)-5,6-dimethylbenzimidazole + H+ (R04148, EC 2.4.2.21). Catalysed by nicotinate-nucleotide--dimethylbenzimidazole phosphoribosyltransferase: cobT (EYQ97_08950).
7. N1-(5-Phospho-alpha-D-ribosyl)-5,6-dimethylbenzimidazole => alpha-Ribazole. N1-(5-Phospho-alpha-D-ribosyl)-5,6-dimethylbenzimidazole + H2O <=> alpha-Ribazole + Orthophosphate (R04594, EC 3.1.3.73). Catalysed by alpha-ribazole phosphatase: EYQ97_08930.
8. Adenosine-GDP-cobinamide + alpha-Ribazole => Cobamide coenzyme. Cobamide coenzyme + GMP <=> Adenosine-GDP-cobinamide + alpha-Ribazole (R05223, EC 2.7.8.26). Catalysed by adenosylcobinamide-GDP ribazoletransferase: EYQ97_08940.

[Cobalamin biosynthesis, anaerobic, uroporphyrinogen III => sirohydrochlorin => cobyrinate a,c-diamide (module M00924, partly present)]
1. Uroporphyrinogen III => Precorrin 2. 2 S-Adenosyl-L-methionine + Uroporphyrinogen III <=> 2 S-Adenosyl-L-homocysteine + Precorrin 2 (R03194, EC 2.1.1.107). Catalysed by uroporphyrinogen III methyltransferase / synthase: cobA (EYQ97_08770).
2. Precorrin 2 => Sirohydrochlorin. Precorrin 2 + NAD+ <=> Sirohydrochlorin + NADH + H+ (R03947, EC 1.3.1.76). Catalysed by precorrin-2 dehydrogenase: EYQ97_09005.
3. Sirohydrochlorin => Cobalt-sirohydrochlorin. Sirohydrochlorin + Cobalt ion <=> Cobalt-sirohydrochlorin + 2 H+ (R05807, EC 4.99.1.3). Catalysed by sirohydrochlorin cobaltochelatase: EYQ97_08795.
4. Cobalt-sirohydrochlorin => Cobalt-factor III. Cobalt-sirohydrochlorin + S-Adenosyl-L-methionine <=> Cobalt-factor III + S-Adenosyl-L-homocysteine (R05808, EC 2.1.1.151). Catalysed by precorrin-2/cobalt-factor-2 C20-methyltransferase: cobI (EYQ97_08980).
5. Cobalt-factor III => Cobalt-precorrin 4. S-Adenosyl-L-methionine + Cobalt-factor III + Reduced acceptor <=> S-Adenosyl-L-homocysteine + Cobalt-precorrin 4 + Acceptor (R11580, EC 2.1.1.272). Catalysed by precorrin-3B C17-methyltransferase / cobalt-factor III methyltransferase: cobJ (EYQ97_08965).
6. Cobalt-precorrin 4 => Cobalt-precorrin 5A. Cobalt-precorrin 4 + S-Adenosyl-L-methionine <=> Cobalt-precorrin 5A + S-Adenosyl-L-homocysteine (R05810, EC 2.1.1.271). Catalysed by precorrin-4/cobalt-precorrin-4 C11-methyltransferase: cobM (EYQ97_08975).
7. Cobalt-precorrin 5A => Cobalt-precorrin 5B. Cobalt-precorrin 5A + H2O <=> Cobalt-precorrin 5B + Acetaldehyde (R07772, EC 3.7.1.12). Catalysed by cobalt-precorrin 5A hydrolase: EYQ97_08970.
8. Cobalt-precorrin 5B => Cobalt-precorrin 6. Cobalt-precorrin 5B + S-Adenosyl-L-methionine <=> Cobalt-precorrin 6 + S-Adenosyl-L-homocysteine (R07773, EC 2.1.1.195). Catalysed by cobalt-precorrin-5B (C1)-methyltransferase: cbiD (EYQ97_08985).
9. Cobalt-precorrin 6 => Cobalt-dihydro-precorrin 6. Reaction R05812. No gene is listed for this step.
10. Cobalt-dihydro-precorrin 6 => Cobalt-precorrin 7. Cobalt-dihydro-precorrin 6 + S-Adenosyl-L-methionine <=> Cobalt-precorrin 7 + S-Adenosyl-L-homocysteine + CO2 (R07774, EC 2.1.1.196). Catalysed by precorrin-6B C5,15-methyltransferase / cobalt-precorrin-6B C5,C15-methyltransferase: EYQ97_08960.
11. Cobalt-precorrin 7 => Cobalt-precorrin 8. Cobalt-precorrin 7 + S-Adenosyl-L-methionine <=> Cobalt-precorrin 8 + S-Adenosyl-L-homocysteine (R07775, EC 2.1.1.289). Catalysed by precorrin-6B C5,15-methyltransferase / cobalt-precorrin-6B C5,C15-methyltransferase: EYQ97_08960.
12. Cobalt-precorrin 8 <=> Cobyrinate (R05814, EC 5.4.99.60). Catalysed by precorrin-8X/cobalt-precorrin-8 methylmutase: cbiC (EYQ97_08910).
13. Cobyrinate => Cob(II)yrinate a,c diamide. Cobyrinate + 2 L-Glutamine + 2 ATP + 2 H2O <=> Cob(II)yrinate a,c diamide + 2 L-Glutamate + 2 ADP + 2 Orthophosphate (R05815, EC 6.3.5.11). Catalysed by cobyrinic acid a,c-diamide synthase: EYQ97_08955.

[Siroheme biosynthesis, glutamyl-tRNA => siroheme (module M00846, partly present)]
1. L-Glutamyl-tRNA(Glu) => (S)-4-Amino-5-oxopentanoate. L-Glutamyl-tRNA(Glu) + NADPH + H+ <=> (S)-4-Amino-5-oxopentanoate + tRNA(Glu) + NADP+ (R04109, EC 1.2.1.70). Catalysed by glutamyl-tRNA reductase: hemA (EYQ97_09010).
2. (S)-4-Amino-5-oxopentanoate => 5-Aminolevulinate. 5-Aminolevulinate <=> (S)-4-Amino-5-oxopentanoate (R02272, EC 5.4.3.8). Catalysed by glutamate-1-semialdehyde 2,1-aminomutase: EYQ97_01020, hemL (EYQ97_08990).
3. 5-Aminolevulinate => Porphobilinogen. 2 5-Aminolevulinate <=> Porphobilinogen + 2 H2O (R00036, EC 4.2.1.24). Catalysed by porphobilinogen synthase: hemB (EYQ97_08995).
4. Porphobilinogen => Hydroxymethylbilane. 4 Porphobilinogen + H2O <=> Hydroxymethylbilane + 4 Ammonia (R00084, EC 2.5.1.61). Catalysed by hydroxymethylbilane synthase: hemC (EYQ97_09000).
5. Hydroxymethylbilane => Uroporphyrinogen III. Hydroxymethylbilane <=> Uroporphyrinogen III + H2O (R03165, EC 4.2.1.75). Catalysed by uroporphyrinogen III methyltransferase / synthase: cobA.
6. Uroporphyrinogen III => Precorrin 2. Reaction R03194 (cobA), as in step 1 of module M00924.
7. Precorrin 2 => Sirohydrochlorin. Reaction R03947 (EYQ97_09005), as in step 2 of module M00924.
8. Sirohydrochlorin => Siroheme. Reaction R02864. No gene is listed for this step.

[Cobalamin biosynthesis, aerobic, uroporphyrinogen III => precorrin 2 => cobyrinate a,c-diamide (module M00925, partly present)]
1. Uroporphyrinogen III => Precorrin 2. Reaction R03194 (cobA), as in step 1 of module M00924.
2. Precorrin 2 => Precorrin 3A. S-Adenosyl-L-methionine + Precorrin 2 <=> S-Adenosyl-L-homocysteine + Precorrin 3A + H+ (R03948, EC 2.1.1.130). Catalysed by precorrin-2/cobalt-factor-2 C20-methyltransferase: cobI.
3. Precorrin 3A => Precorrin 3B. Reaction R05217. No gene is listed for this step.
4. Precorrin 3B => Precorrin 4. S-Adenosyl-L-methionine + Precorrin 3B <=> S-Adenosyl-L-homocysteine + Precorrin 4 (R05180, EC 2.1.1.131). Catalysed by precorrin-3B C17-methyltransferase / cobalt-factor III methyltransferase: cobJ.
5. Precorrin 4 => Precorrin 5. S-Adenosyl-L-methionine + Precorrin 4 <=> S-Adenosyl-L-homocysteine + Precorrin 5 (R05181, EC 2.1.1.133). Catalysed by precorrin-4/cobalt-precorrin-4 C11-methyltransferase: cobM.
6. Precorrin 5 => Precorrin 6X. Reaction R05219. No gene is listed for this step.
7. Precorrin 6X => Precorrin 6Y. Reaction R05150. No gene is listed for this step.
8. Precorrin 6Y => Precorrin 8X. 2 S-Adenosyl-L-methionine + Precorrin 6Y <=> 2 S-Adenosyl-L-homocysteine + Precorrin 8X + CO2 (R05149, EC 2.1.1.132). Catalysed by precorrin-6B C5,15-methyltransferase / cobalt-precorrin-6B C5,C15-methyltransferase: EYQ97_08960.
9. Precorrin 8X <=> Hydrogenobyrinate (R05177, EC 5.4.99.61). Catalysed by precorrin-8X/cobalt-precorrin-8 methylmutase: cbiC.
10. Hydrogenobyrinate => Hydrogenobyrinate a,c diamide. Hydrogenobyrinate + 2 L-Glutamine + 2 ATP + 2 H2O <=> Hydrogenobyrinate a,c diamide + 2 Orthophosphate + 2 L-Glutamate + 2 ADP (R05224, EC 6.3.5.9). Catalysed by cobyrinic acid a,c-diamide synthase: EYQ97_08955.
11. Hydrogenobyrinate a,c diamide => Cob(II)yrinate a,c diamide. Reaction R05227. No gene is listed for this step.

[Further reactions]
- Cob(I)yrinate a,c diamide => Adenosyl cobyrinate a,c diamide. Cob(I)yrinate a,c diamide + ATP <=> Adenosyl cobyrinate a,c diamide + Triphosphate (R05220, EC 2.5.1.17). Catalysed by cob(I)alamin adenosyltransferase: EYQ97_04540.
- Fe2+ => Fe3+. Oxygen + 4 Fe2+ + 4 H+ <=> 4 Fe3+ + 2 H2O (R00078, EC 1.16.3.1). Catalysed by bacterioferritin: EYQ97_13500.
- Cob(I)alamin => Cobamide coenzyme. ATP + Cob(I)alamin <=> Triphosphate + Cobamide coenzyme (R01492, EC 2.5.1.17). Catalysed by cob(I)alamin adenosyltransferase: EYQ97_04540.
- L-Threonine O-3-phosphate => D-1-Aminopropan-2-ol O-phosphate. L-Threonine O-3-phosphate <=> D-1-Aminopropan-2-ol O-phosphate + CO2 (R06530, EC 4.1.1.81). Catalysed by threonine-phosphate decarboxylase: EYQ97_04245, EYQ97_08920.
- Cobinamide => Adenosyl cobinamide. ATP + Cobinamide <=> Triphosphate + Adenosyl cobinamide (R07268, EC 2.5.1.17). Catalysed by cob(I)alamin adenosyltransferase: EYQ97_04540.

[Modules complete in this genome]
- Cobalamin biosynthesis, cobyrinate a,c-diamide => cobalamin (M00122)
